MapMan bin: Amino acid metabolism > degradation > gamma-aminobutyrate (GABA) > gamma-hydroxybutyrate formation
Species: Avicennia marina
Database: MapMan bin assignment (PLAZA 5.0)
Identifier: 4.2.2.3
Parent bin: Amino acid metabolism > degradation > gamma-aminobutyrate (GABA)
Child terms with annotated genes: Amino acid metabolism > degradation > gamma-aminobutyrate (GABA) > gamma-hydroxybutyrate formation > bifunctional gamma-hydroxybutyrate dehydrogenase and glyoxylate reductase (2)

Amino acid metabolism > degradation > gamma-aminobutyrate (GABA) > gamma-hydroxybutyrate formation > bifunctional gamma-hydroxybutyrate dehydrogenase and glyoxylate reductase (2):
- MSTRG.21287
- MSTRG.9501
